Pathway: Bacterial secretion system - Capnocytophaga endodontalis
KEGG pathway capn03070
Organism: Capnocytophaga endodontalis (Prokaryotes > Bacteria > Bacteroidota > Capnocytophaga)
Derived from the reference map by orthology, which does not show that the pathway is active here.
Only part of this genome's gene assignments is listed here.
Class: Environmental Information Processing > Membrane transport

## Genes
secA (CBG49_14065): preprotein translocase subunit SecA [K03070; EC 7.4.2.8]
secE (CBG49_05740): preprotein translocase subunit SecE [K03073]
CBG49_08010: signal recognition particle protein [K03106; EC 3.6.5.4]
CBG49_11325: signal recognition particle-docking protein FtsY [K03110]
tatC (CBG49_11910): sec-independent protein translocase protein TatC [K03118]
yajC (CBG49_11395): preprotein translocase subunit YajC [K03210]
